rosmarinic acid biosynthesis I

Organism: Linum usitatissimum
Source: FlaxCyc enzyme list, placed on PMN pathways by enzyme name (computationally predicted pathway/genome database)

Reaction steps:
1. L-phenylalanine => trans-cinnamate + ammonium (EC 4.3.1.25, 4.3.1.24; PHENYLALANINE-AMMONIA-LYASE-RXN)
   enzyme: phenylalanine ammonia-lyase, encoded by LUS10040416.G, LUS10001405.G, LUS10013805.G, LUS10023531.G, LUS10026518.G
2. H+ + trans-cinnamate + dioxygen + NADPH => H2O + NADP+ + 4-coumarate (EC 1.14.13.11; TRANS-CINNAMATE-4-MONOOXYGENASE-RXN)
   enzyme: cinnamate 4-hydroxylase, encoded by LUS10034449.G, LUS10019110.G, LUS10021671.G, LUS10035011.G, LUS10027598.G
3. 4-coumarate + coenzyme A + ATP => (E)-4-coumaroyl-CoA + AMP + diphosphate (EC 6.2.1.12; 4-COUMARATE--COA-LIGASE-RXN)
   enzyme: 4-coumarate--CoA ligase, encoded by LUS10005390.G, LUS10031367.G, LUS10020787.G, LUS10024123.G, LUS10007369.G, LUS10008677.G, LUS10036994.G, LUS10010956.G, LUS10026143.G
4. (R+)-3-(4-hydroxyphenyl)lactate + (E)-4-coumaroyl-CoA => 4-coumaroyl-4'-hydroxyphenyllactate + coenzyme A (EC 2.3.1.-; RXN-7626)
   no enzyme is linked to this step in the database
5. 4-coumaroyl-4'-hydroxyphenyllactate + a reduced [NADPH-hemoprotein reductase] + dioxygen => 4-coumaroyl-3',4'-dihydroxyphenyllactate + an oxidized [NADPH-hemoprotein reductase] + H2O (EC 1.14.14.-; RXN-7630)
   no enzyme is linked to this step in the database
6. 4-coumaroyl-3',4'-dihydroxyphenyllactate + a reduced [NADPH-hemoprotein reductase] + dioxygen => rosmarinate + an oxidized [NADPH-hemoprotein reductase] + H2O (EC 1.14.14.-; RXN-7631)
   no enzyme is linked to this step in the database
7. 4-coumaroyl-4'-hydroxyphenyllactate + a reduced [NADPH-hemoprotein reductase] + dioxygen => caffeoyl-4'-hydroxyphenyllactate + an oxidized [NADPH-hemoprotein reductase] + H2O (EC 1.14.14.-; RXN-7628)
   no enzyme is linked to this step in the database
   follows step 4
8. caffeoyl-4'-hydroxyphenyllactate + a reduced [NADPH-hemoprotein reductase] + dioxygen => rosmarinate + an oxidized [NADPH-hemoprotein reductase] + H2O (EC 1.14.14.-; RXN-7629)
   no enzyme is linked to this step in the database
9. L-tyrosine + 2-oxoglutarate <=> 3-(4-hydroxyphenyl)pyruvate + L-glutamate (EC 2.6.1.1, 2.6.1.57, 2.6.1.5, 2.6.1.27; TYROSINE-AMINOTRANSFERASE-RXN)
   enzyme: tyrosine aminotransferase, encoded by LUS10015023.G, LUS10017703.G, LUS10006199.G, LUS10017704.G, LUS10017705.G, LUS10033661.G, LUS10033660.G, LUS10033659.G, LUS10032654.G, LUS10018626.G, LUS10013676.G, LUS10017934.G, LUS10023117.G, LUS10036846.G, LUS10038899.G, LUS10039861.G, LUS10011479.G
10. 3-(4-hydroxyphenyl)pyruvate + NAD(P)H + H+ => (R+)-3-(4-hydroxyphenyl)lactate + NAD(P)+ (EC 1.1.1.237; 1.1.1.222-RXN)
   enzyme: (R+)-3-(4-hydroxyphenyl)lactate:NADP+ oxidoreductase, encoded by LUS10025795.G, LUS10025796.G, LUS10035866.G, LUS10035867.G, LUS10037552.G, LUS10011442.G

Genes (42): LUS10040416.G, LUS10001405.G, LUS10013805.G, LUS10023531.G, LUS10026518.G, LUS10034449.G, LUS10019110.G, LUS10021671.G, LUS10035011.G, LUS10027598.G, LUS10005390.G, LUS10031367.G, LUS10020787.G, LUS10024123.G, LUS10007369.G, LUS10008677.G, LUS10036994.G, LUS10010956.G, LUS10026143.G, LUS10015023.G, LUS10017703.G, LUS10006199.G, LUS10017704.G, LUS10017705.G, LUS10033661.G, LUS10033660.G, LUS10033659.G, LUS10032654.G, LUS10018626.G, LUS10013676.G, LUS10017934.G, LUS10023117.G, LUS10036846.G, LUS10038899.G, LUS10039861.G, LUS10011479.G, LUS10025795.G, LUS10025796.G, LUS10035866.G, LUS10035867.G, LUS10037552.G, LUS10011442.G

Identifier: PWY-5048
Pathway class: Rosmarinate Biosynthesis
Part of: superpathway of rosmarinic acid biosynthesis
Linked pathways: L-tyrosine -> rosmarinic acid biosynthesis II -> L-tyrosine biosynthesis II
Expected taxonomic range: Tracheophyta
Expected taxonomic range: Tracheophyta
References: PMID 12482446, 12721853, 16133208, 11943155, 5484678, 15284489

Summary (from the reference record of this pathway):
General background: Rosmarinic acid (RA) is an ester of caffeic acid and 3,4-dihydrophenyllactic acid and is widely spread in species of the Lamiaceae and Boraginaceae [PMID 12482446] but also occurs in lower plants such as ferns and hornworts [PMID 12721853]. Beside rosmarinic acid its 3'-O-β-glucoside (rosmarinic acid 3'-O-β-glucoside) has been identified in the hornwort Anthoceros agrestis [PMID 16133208] accumulating up to 1% of the cell dry weight. Other rosmarinic acid derivatives of biological importance are lithospermic acid, a conjugate of rosmarinic acid and caffeic acid, and lithospermic acid B a dimer of rosmarinic acid [PMID 12482446]. The biosynthesis of rosmarinic acid has been extensively studied for two reasons. Rosmarinic acid has been shown to be a useful compound with regard to medicine virtue and as food additive. In addition, RA is considered as a preformed, constitutively accumulated compound involved in the defense against microbes. The other reason was the challenge to unravel the interesting biosynthesis consisting of two parallel biosynthetic pathways that have to be regulated in a coordinated manner [PMID 11943155]. About the pathway: The first report about the biosynthetic route of rosmarinic acid was published in 1970 [PMID 5484678] demonstrating the involvement of two aromatic amino acids, L-tyrosine and L-phenylalanine in the biogenesis of rosmarinate. Since then the entire pathway has been elucidated, mostly in Coleus blumei (syn. Solenostemon scutellarioides - Lamiaceae family) including most of the involved enzymatic steps. Coumaroyl-CoA is one of the essential components being used for the assembly of rosmarinic acid. It is derived from L-phenylalanine in three well characterized enzymatic steps in plants catalyzed by L-phenylalanine-ammonia-lyase (PAL), cinnamic acid 4-hydroxylase (C4H) and 4-coumaric acid-CoA ligase (4CL) (compare phenylpropanoid biosynthesis, initial reactions). Some of those enzymes have been purified from lower plants like hornworts as well [PMID 12721853] indicating that the general biosynthetic route of rosmarinic acid seems to be identical in higher and lower plants. The other metabolic branch contributing to the biosynthesis of RA originates from L-tyrosine resulting in the formation of 4-hydroxyphenyllactate (4HPL). The two moieties of the parallel pathways are connected by rosmarinic acid synthase (RAS) catalyzing a transesterification reaction. The RAS accepted caffeoyl-CoA and 3,4-dihydroxyphenyllactic acid (DHPL) resulting in the formation of rosmarinic acid. It should be noted that only the R(+)-stereoisomer of 3,4-dihydroxyphenyllactic acid is accepted by the RAS. On the other side 4-coumaroyl-CoA and either DHPL or its monohydroxylated isomer, 4-hydroxyphenyllactic acid (pHPL) was converted to their corresponding coumaroyl-hydroxyphenyllactates. The enzymatic capability of RAS and the precedent enzyme hydroxypuruvate reductase [PMID 15284489] to accept different substrates (mono- or dihydroxylated forms of phenyllactates/phenylacetates) prompted the proposition for a potential second biosynthetic route for RA (rosmarinic acid biosynthesis II). The last steps in this pathway are catalyzed by two cytochrome P450 dependent monooxygenases introducing hydroxyl groups to the 3- and 3'-position of 4-coumaroyl-4'-hydroxyphenyllactate [PMID 11943155]. Whereas the 3-hydroxylation of this hydroxycinnamic acid ester has been established the 3'-hydroxylation has yet to be fully characterized.
